# mRNA nuclear export pathway

Organism: Chinchilla lanigera
Source: Rat Genome Database Pathway Ontology annotations
Evidence codes: ISO sequence orthology

The pathway thereby processed, mature mRNA is exported to the cytoplasm. Two distinct export pathways are mediated by specific transport receptors. The NXF1-NXT1 heterodimer exports the bulk of mRNA whereas a subset of mRNA is exported by the CRM1 system.

Genes annotated directly (14):
- Nup107 (nucleoporin 107): ISO PMID:25184662
- Nup133 (nucleoporin 133): ISO PMID:25184662
- Nup153 (nucleoporin 153): ISO PMID:25184662
- Nup160 (nucleoporin 160): ISO PMID:25184662
- Nup214 (nucleoporin 214): ISO PMID:25184662
- Nup37 (nucleoporin 37): ISO PMID:25184662
- Nup43 (nucleoporin 43): ISO PMID:25184662
- Nup54 (nucleoporin 54): ISO PMID:25184662
- Nup58 (nucleoporin 58): ISO PMID:25184662
- Nup62 (nucleoporin 62): ISO PMID:25184662
- Nup85 (nucleoporin 85): ISO PMID:25184662
- Nup98 (nucleoporin 98 and 96 precursor): ISO PMID:25184662
- Sec13 (SEC13 homolog, nuclear pore and COPII component): ISO PMID:25184662
- Seh1l (SEH1 like nucleoporin): ISO PMID:25184662

Further genes annotated to more specific terms (22):
- Alyref (Aly/REF export factor)
- Anp32a (acidic nuclear phosphoprotein 32 family member A)
- Anp32b (acidic nuclear phosphoprotein 32 family member B)
- Ddx19b (DEAD-box helicase 19B)
- Ddx39b (DExD-box helicase 39B)
- Eif4e (eukaryotic translation initiation factor 4E)
- Elavl1 (ELAV like RNA binding protein 1)
- Gle1 (GLE1 RNA export mediator)
- Lrpprc (leucine rich pentatricopeptide repeat containing)
- Nxf1 (nuclear RNA export factor 1)
- Nxt1 (nuclear transport factor 2 like export factor 1)
- Ran (RAN, member RAS oncogene family)
- Ranbp1 (RAN binding protein 1)
- Ranbp2 (RAN binding protein 2)
- Rangap1 (Ran GTPase activating protein 1)
- Sarnp (SAP domain containing ribonucleoprotein)
- Thoc1 (THO complex 1)
- Thoc2 (THO complex 2)
- Thoc5 (THO complex subunit 5)
- Thoc6 (THO complex subunit 6)
- Thoc7 (THO complex subunit 7)
- Xpo1 (exportin 1)

Identifier: PW:0001587
Parent terms: is a RNA transport pathway
Child terms with annotated genes: NXF1-NXT1 export pathway (13); CRM1 export pathway (11)
